L-arginine biosynthesis in Enhydrobacter aerosaccus

Class: Amino-acid biosynthesis. Proteins placed by automatic annotation (unreviewed entries).

Sub-pathway: N(2)-acetyl-L-ornithine from L-glutamate
Step 1 of 4: amino-acid N-acetyltransferase (EC 2.3.1.1); glutamate N-acetyltransferase (EC 2.3.1.35). Genes: argJ (SAMN02745126_05642, A0A1T4T418)
  L-glutamate + acetyl-CoA = N-acetyl-L-glutamate + CoA + H(+) [RHEA:24292]
  N(2)-acetyl-L-ornithine + L-glutamate = N-acetyl-L-glutamate + L-ornithine [RHEA:15349]
Step 2 of 4: acetylglutamate kinase (EC 2.7.2.8). Genes: argB (SAMN02745126_03285, A0A1T4QM06)
  N-acetyl-L-glutamate + ATP = N-acetyl-L-glutamyl 5-phosphate + ADP [RHEA:14629]
Step 3 of 4: N-acetyl-gamma-glutamyl-phosphate reductase (EC 1.2.1.38). Genes: argC (SAMN02745126_03443, A0A1T4QTY4), argC (SAMN02745126_03950, A0A1T4RMC3)
  N-acetyl-L-glutamate 5-semialdehyde + phosphate + NADP(+) = N-acetyl-L-glutamyl 5-phosphate + NADPH + H(+) [RHEA:21588]
Step 4 of 4: acetylornithine transaminase (EC 2.6.1.11). Genes: argD (SAMN02745126_05246, A0A1T4SW88)
  N(2)-acetyl-L-ornithine + 2-oxoglutarate = N-acetyl-L-glutamate 5-semialdehyde + L-glutamate [RHEA:18049]

Sub-pathway: carbamoyl phosphate from bicarbonate
Step 1 of 1: carbamoyl-phosphate synthase (glutamine-hydrolyzing) (EC 6.3.5.5). Genes: carA (SAMN02745126_00229, A0A1T4JN40)
  hydrogencarbonate + L-glutamine + 2 ATP + H2O = carbamoyl phosphate + L-glutamate + 2 ADP + phosphate + 2 H(+) [RHEA:18633]
  L-glutamine + H2O = L-glutamate + NH4(+) [RHEA:15889]
Step 1 of 1: carbamoyl-phosphate synthase (glutamine-hydrolyzing) (EC 6.3.5.5); carbamoyl-phosphate synthase (ammonia) (EC 6.3.4.16). Genes: carB (SAMN02745126_00230, A0A1T4JN68)
  hydrogencarbonate + L-glutamine + 2 ATP + H2O = carbamoyl phosphate + L-glutamate + 2 ADP + phosphate + 2 H(+) [RHEA:18633]
  hydrogencarbonate + NH4(+) + 2 ATP = carbamoyl phosphate + 2 ADP + phosphate + 2 H(+) [RHEA:18029]

Sub-pathway: L-arginine from L-ornithine and carbamoyl phosphate
Step 2 of 3: argininosuccinate synthase (EC 6.3.4.5). Genes: argG (SAMN02745126_03088, A0A1T4QBD4)
  L-citrulline + L-aspartate + ATP = 2-(N(omega)-L-arginino)succinate + AMP + diphosphate + H(+) [RHEA:10932]
Step 3 of 3: argininosuccinate lyase (EC 4.3.2.1). Genes: argH (SAMN02745126_00547, A0A1T4JX27)
  2-(N(omega)-L-arginino)succinate = fumarate + L-arginine [RHEA:24020]
